Thiamine diphosphate biosynthesis in Aspergillus flavus NRRL3357

Class: Cofactor biosynthesis. Proteins placed by automatic annotation (unreviewed entries).

Sub-pathway: thiamine diphosphate from thiamine
Step 1 of 1: thiamine diphosphokinase (EC 2.7.6.2). Genes: F9C07_2135124 (A0A7U2MPE5)
  thiamine + ATP = thiamine diphosphate + AMP + H(+) [RHEA:11576]

Sub-pathway: thiamine phosphate from 4-amino-2-methyl-5-diphosphomethylpyrimidine and 4-methyl-5-(2-phosphoethyl)-thiazole
Step 1 of 1: thiamine phosphate synthase (EC 2.5.1.3); hydroxyethylthiazole kinase (EC 2.7.1.50). Genes: F9C07_2281064 (B8NBM7)
  2-[(2R,5Z)-2-carboxy-4-methylthiazol-5(2H)-ylidene]ethyl phosphate + 4-amino-2-methyl-5-(diphosphooxymethyl)pyrimidine + 2 H(+) = thiamine phosphate + CO2 + diphosphate [RHEA:47844]
  4-methyl-5-(2-phosphooxyethyl)-thiazole + 4-amino-2-methyl-5-(diphosphooxymethyl)pyrimidine + H(+) = thiamine phosphate + diphosphate [RHEA:22328]
  2-(2-carboxy-4-methylthiazol-5-yl)ethyl phosphate + 4-amino-2-methyl-5-(diphosphooxymethyl)pyrimidine + 2 H(+) = thiamine phosphate + CO2 + diphosphate [RHEA:47848]
  5-(2-hydroxyethyl)-4-methylthiazole + ATP = 4-methyl-5-(2-phosphooxyethyl)-thiazole + ADP + H(+) [RHEA:24212]

Not placed at a step:
Member. Genes: F9C07_2283863 (B8NQ74)
  N(6)-(pyridoxal phosphate)-L-lysyl-[4-amino-5-hydroxymethyl-2-methylpyrimidine phosphate synthase] + L-histidyl-[4-amino-5-hydroxymethyl-2-methylpyrimidine phosphate synthase] + 2 Fe(3+) + 4 H2O = L-lysyl-[4-amino-5-hydroxymethyl-2-methylpyrimidine phosphate synthase] + (2S)-2-amino-5-hydroxy-4-oxopentanoyl-[4-amino-5-hydroxymethyl-2-methylpyrimidine phosphate synthase] + 4-amino-2-methyl-5-(phosphooxymethyl)pyrimidine + 3-oxopropanoate + 2 Fe(2+) + 2 H(+) [RHEA:65756]
